MIOS
Organism: Homo sapiens

Predicted complexes listed under this subunit:
- SESN2, WDR59, WDR24, MIOS [hu.MAP]
- CASTOR2, SESN2, CASTOR1, WDR24, MIOS [hu.MAP3]
- CASTOR2, MFAP5, CASTOR1, MIOS, PLAAT4 [hu.MAP3]
- CASTOR2, CASTOR1, ZC2HC1A, WDR24, MIOS [hu.MAP2]